# Oxidative phosphorylation - Methylovirgula ligni
KEGG pathway mlg00190
Organism: Methylovirgula ligni (Prokaryotes > Bacteria > Alphaproteobacteria > Methylovirgula)
Genes are placed on KEGG's reference pathway by orthology. The organism may not use every step.
Class: Metabolism > Energy metabolism

Reactions:
Succinate + Quinone => Fumarate + Hydroquinone. Quinone + Succinate <=> Hydroquinone + Fumarate (R02164, EC 1.3.5.1). Catalysed by succinate dehydrogenase flavoprotein subunit: CWB41_02595; succinate dehydrogenase iron-sulfur subunit: CWB41_02590; succinate dehydrogenase cytochrome b subunit: sdhC (CWB41_02605); succinate dehydrogenase membrane anchor subunit: sdhD (CWB41_02600).
Ubiquinone + NADH + H+ => Ubiquinol + NAD+. Ubiquinone + NADH + H+ + 4 H+ <=> Ubiquinol + NAD+ + 4 H+ (R11945, EC 7.1.1.2). Catalysed by NADH-quinone oxidoreductase subunit A: CWB41_00895; NADH-quinone oxidoreductase subunit B: CWB41_00890; NADH-quinone oxidoreductase subunit C: CWB41_00885; NADH-quinone oxidoreductase subunit D: CWB41_00880; NADH-quinone oxidoreductase subunit E: CWB41_00870; NADH-quinone oxidoreductase subunit F: CWB41_00865; NADH-quinone oxidoreductase subunit G: CWB41_00860; NADH-quinone oxidoreductase subunit H: CWB41_00855; NADH-quinone oxidoreductase subunit I: CWB41_00850; NADH-quinone oxidoreductase subunit J: CWB41_00845; NADH-quinone oxidoreductase subunit K: CWB41_00840; NADH-quinone oxidoreductase subunit L: CWB41_00835; NADH-quinone oxidoreductase subunit M: CWB41_00830; NADH-quinone oxidoreductase subunit N: CWB41_00825.

Other genes on the map:
CWB41_04340: FAD-dependent oxidoreductase [K03885; EC 1.6.5.9]
petA (CWB41_04485): ubiquinol-cytochrome c reductase iron-sulfur subunit [K00411; EC 7.1.1.8]
CWB41_04490: cytochrome b [K00412]
CWB41_04495: cytochrome c1 [K00413]
CWB41_09845: protoheme IX farnesyltransferase [K02257; EC 2.5.1.141]
cyoD (CWB41_00110): cytochrome o ubiquinol oxidase subunit IV [K02300]
CWB41_00340: cytochrome c oxidase subunit 3 [K02276; EC 7.1.1.9]
CWB41_09855: cytochrome c oxidase subunit 3 [K02276; EC 7.1.1.9]
CWB41_12135: heme-copper oxidase subunit III [K02276; EC 7.1.1.9]
ctaD (CWB41_00350): cytochrome c oxidase subunit I [K02274; EC 7.1.1.9]
ctaD (CWB41_09840): cytochrome c oxidase subunit I [K02274; EC 7.1.1.9]
ctaD (CWB41_12140): cytochrome c oxidase subunit I [K02274; EC 7.1.1.9]
coxB (CWB41_00355): cytochrome c oxidase subunit II [K02275; EC 7.1.1.9]
coxB (CWB41_09835): cytochrome c oxidase subunit II [K02275; EC 7.1.1.9]
coxB (CWB41_12145): cytochrome c oxidase subunit II [K02275; EC 7.1.1.9]
CWB41_00345: cytochrome c oxidase assembly protein [K02258]
CWB41_09850: cytochrome c oxidase assembly protein [K02258]
CWB41_12690: heme A synthase [K02259; EC 1.17.99.9]
CWB41_12115: cytochrome C [K00406]
cyoC (CWB41_00105): cytochrome o ubiquinol oxidase subunit III [K02299]
cyoB (CWB41_00100): cytochrome o ubiquinol oxidase subunit I [K02298; EC 7.1.1.3]
cyoA (CWB41_00095): ubiquinol oxidase subunit II [K02297; EC 7.1.1.3]
CWB41_05640: cytochrome d terminal oxidase subunit 1 [K00425; EC 7.1.1.7]
cydB (CWB41_05635): cytochrome d ubiquinol oxidase subunit II [K00426; EC 7.1.1.7]
CWB41_05630: cytochrome bd-I oxidase subunit CydX [K00424; EC 7.1.1.7]
CWB41_00180: cytochrome c family protein [K08738]
CWB41_03840: cytochrome c family protein [K08738]
CWB41_12125: cytochrome c class I [K08738]
CWB41_03725: F0F1 ATP synthase subunit alpha [K02111; EC 7.1.2.2, 7.2.2.1]
atpD (CWB41_03715): F0F1 ATP synthase subunit beta [K02112; EC 7.1.2.2, 7.2.2.1]
CWB41_03720: F0F1 ATP synthase subunit gamma [K02115]
CWB41_03730: F0F1 ATP synthase subunit delta [K02113]
CWB41_03705: F0F1 ATP synthase subunit epsilon [K02114]
CWB41_00725: F0F1 ATP synthase subunit A [K02108]
CWB41_00735: F0F1 ATP synthase subunit B' [K02109]
CWB41_00740: ATP F0F1 synthase subunit B [K02109]
CWB41_00730: F0F1 ATP synthase subunit C [K02110]
CWB41_13415: divalent cation transporter [K01535; EC 7.1.2.1]
CWB41_07620: inorganic diphosphatase [K01507; EC 3.6.1.1]
CWB41_10495: RNA degradosome polyphosphate kinase [K00937; EC 2.7.4.1]

Modules complete in this genome:
Cytochrome bd ubiquinol oxidase (M00153)
NADH:quinone oxidoreductase, prokaryotes (M00144)
Succinate dehydrogenase, prokaryotes (M00149)
Cytochrome bc1 complex respiratory unit (M00151)
Cytochrome c oxidase, prokaryotes (M00155)
Cytochrome o ubiquinol oxidase (M00417)
F-type ATPase, prokaryotes and chloroplasts (M00157)
